# RNA biosynthesis > DNA-dependent RNA polymerase complexes > RNA polymerase V complex > subunit NRPE2

Organism: Marchantia polymorpha
Source: MapMan bin assignment (MapMan store resource 538)

Genes assigned to this bin (1):
- mapoly0058s0108

Identifier: 15.1.5.2
Parent bin: RNA biosynthesis > DNA-dependent RNA polymerase complexes > RNA polymerase V complex
